A KEGG organism pathway
Organism: Limosilactobacillus frumenti (Prokaryotes > Bacteria > Bacilli > Limosilactobacillus)
Genes are placed on KEGG's reference pathway by orthology. The organism may not use every step.

Reaction sequence 1
1) Pyruvate + Thiamin diphosphate => 2-(alpha-Hydroxyethyl)thiamine diphosphate. Pyruvate + Thiamin diphosphate <=> 2-(alpha-Hydroxyethyl)thiamine diphosphate + CO2 (R00014, EC 1.2.4.1). Catalysed by pyruvate dehydrogenase E1 component subunit alpha: pdhA (LF145_03305); pyruvate dehydrogenase E1 component subunit beta: LF145_03310.
2) 2-(alpha-Hydroxyethyl)thiamine diphosphate + Enzyme N6-(lipoyl)lysine <=> [Dihydrolipoyllysine-residue acetyltransferase] S-acetyldihydrolipoyllysine + Thiamin diphosphate (R03270, EC 1.2.4.1). Catalysed by pyruvate dehydrogenase E1 component subunit alpha: pdhA; pyruvate dehydrogenase E1 component subunit beta: LF145_03310.
3) [Dihydrolipoyllysine-residue acetyltransferase] S-acetyldihydrolipoyllysine <=> Acetyl-CoA + Enzyme N6-(dihydrolipoyl)lysine. Acetyl-CoA + Enzyme N6-(dihydrolipoyl)lysine <=> CoA + [Dihydrolipoyllysine-residue acetyltransferase] S-acetyldihydrolipoyllysine (R02569, EC 2.3.1.12). Catalysed by pyruvate dehydrogenase E2 component (dihydrolipoyllysine-residue acetyltransferase): LF145_03315.
- Alternative to steps 1-3: Pyruvate => Acetyl-CoA. Pyruvate + CoA + NAD+ <=> Acetyl-CoA + CO2 + NADH + H+ (R00209, EC 1.2.1.104). Catalysed by pyruvate dehydrogenase E1 component subunit alpha: pdhA; pyruvate dehydrogenase E1 component subunit beta: LF145_03310; dihydrolipoyl dehydrogenase: lpdA (LF145_03320); pyruvate dehydrogenase E2 component (dihydrolipoyllysine-residue acetyltransferase): LF145_03315.
4) Enzyme N6-(dihydrolipoyl)lysine <=> Enzyme N6-(lipoyl)lysine. Enzyme N6-(dihydrolipoyl)lysine + NAD+ <=> Enzyme N6-(lipoyl)lysine + NADH + H+ (R07618, EC 1.8.1.4). Catalysed by dihydrolipoyl dehydrogenase: lpdA.

Further reactions
- Fumarate <=> (S)-Malate. (S)-Malate <=> Fumarate + H2O (R01082, EC 4.2.1.2). Catalysed by fumarate hydratase, class II: LF145_07330.

Name of this pathway: Citrate cycle (TCA cycle) - Limosilactobacillus frumenti
KEGG pathway lfn00020
Class: Metabolism > Carbohydrate metabolism

Modules complete in this genome
- Pyruvate oxidation, pyruvate => acetyl-CoA (M00307)
